MapMan bin: Cell wall organisation > hemicellulose > xylan > modification and degradation > xylan O-acetyltransferase (XOAT)
Species: Cardamine hirsuta
Database: MapMan bin assignment (PLAZA 5.0)
Identifier: 21.2.2.2.2
Parent bin: Cell wall organisation > hemicellulose > xylan > modification and degradation

Genes assigned to this bin (10):
- CARHR135190
- CARHR211740
- CARHR166070
- CARHR135160
- CARHR085610
- CARHR066110
- CARHR135170
- CARHR135410
- CARHR132890
- CARHR211970
